Organism: Zea mays HP301
Source: MaizeGDB_E2P2_HP301 E2P2 pathway table (computationally predicted pathway/genome database)

Steps:
1. gibberellin A4 + 2-oxoglutarate + dioxygen => gibberellin A34 + succinate + CO2 (EC 1.14.11)
   no enzyme is linked to this step in the database
2. gibberellin A34 + 2-oxoglutarate + dioxygen => H+ + gibberellin A34-catabolite + succinate + CO2 + H2O (EC 1.14.11)
   no enzyme is linked to this step in the database
3. gibberellin A9 + 2-oxoglutarate + dioxygen => gibberellin A51 + succinate + CO2 (EC 1.14.11)
   no enzyme is linked to this step in the database
4. gibberellin A51 + 2-oxoglutarate + dioxygen => H+ + gibberellin A51-catabolite + succinate + CO2 + H2O (EC 1.14.11)
   no enzyme is linked to this step in the database
5. gibberellin A20 + 2-oxoglutarate + dioxygen => gibberellin A29 + succinate + CO2 (EC 1.14.11)
   no enzyme is linked to this step in the database
6. gibberellin A29 + 2-oxoglutarate + dioxygen => H+ + gibberellin A29-catabolite + succinate + CO2 + H2O (EC 1.14.11)
   no enzyme is linked to this step in the database
7. gibberellin A1 + 2-oxoglutarate + dioxygen => gibberellin A8 + succinate + CO2 (EC 1.14.11.13)
   enzyme: gibberellin 2beta-dioxygenase, encoded by Zm00027ab077290, Zm00027ab120700, Zm00027ab132460, Zm00027ab154690, Zm00027ab252630, Zm00027ab274640, Zm00027ab287590, Zm00027ab289020, Zm00027ab297990, Zm00027ab300880, Zm00027ab343110, Zm00027ab375370, Zm00027ab418710
8. gibberellin A8 + 2-oxoglutarate + dioxygen => H+ + gibberellin A8-catabolite + succinate + CO2 + H2O (EC 1.14.11)
   no enzyme is linked to this step in the database
9. 2 H+ + gibberellin A44 (closed lactone form) + 2-oxoglutarate + dioxygen => gibberellin A98 + succinate + CO2 (EC 1.14.11)
   no enzyme is linked to this step in the database
10. gibberellin A53 + 2-oxoglutarate + dioxygen => gibberellin A97 + succinate + CO2 (EC 1.14.11)
   no enzyme is linked to this step in the database
11. gibberellin A12 + 2-oxoglutarate + dioxygen => gibberellin A110 + succinate + CO2 (EC 1.14.11)
   no enzyme is linked to this step in the database

Genes (13): Zm00027ab077290, Zm00027ab120700, Zm00027ab132460, Zm00027ab154690, Zm00027ab252630, Zm00027ab274640, Zm00027ab287590, Zm00027ab289020, Zm00027ab297990, Zm00027ab300880, Zm00027ab343110, Zm00027ab375370, Zm00027ab418710

Pathway name: gibberellin inactivation I (2β-hydroxylation)

Identifier: PWY-102
Synonyms: gibberellin 2β-hydroxylation
Pathway class: Gibberellin Degradation; Gibberellin Inactivation; Metabolic Clusters
Evidence in the reference record: experimental
References: PMID 10200325

Summary (from the reference record of this pathway):
General information: At the time of this review, over 130 fully characterized gibberellins (starting with GA1 [PMID 5638147]) have been identified in more than a hundred vascular plant species, seven bacteria and seven fungi [PMID 11986764]. Of these gibberellins only a few have biological activity. Many of the GAs identified early in the history of the discovery of these hormones are the ones which possess the highest biological activity. These include GA1, GA3, GA4, GA5, GA6 and GA7. GA1 is the most active GA for stem elongation in Zea mays and Pisum sativum, while GA4 is the most active GA in Cucurbitaceae and in Arabidopsis thaliana. GA3 (gibberellic acid), on the other hand, has been identified in more than 40 plants and is the major GA in the fungus Gibberella fujikuroi. GA3 is used commercially to promote seed germination, stem elongation and fruit growth. In Lolium, GA5 and GA6 have been shown to enhance flowering, whilst GA1 and GA4 enhanced stem elongation [PMID 12475622]. Gibberellins are diterpenes which, in higher plants, are synthesized in the plastids from glyceraldehyde-3-phosphate and pyruvate via the isopentenyl diphosphate (IPP). They all have either 19 or 20 carbon units grouped into either four or five ring systems (see C20 skeleton and C19 skeleton, respectively). The fifth ring is a lactone ring. GAs containing a tetracyclic ent-gibberellane structure (C20 skeleton) are called C20-GAs, whereas GAs containing a pentacyclic 20-nor-ent-gibberellane structure (C19 skeleton) are called C19-GAs. C20-GAs do not usually have biological activity but can be metabolized to active C19-GAs (note that not all C19-GAs are bioactive). Gibberellins are believed to be synthesized in young tissues of the shoot and also the developing seed. It is uncertain whether young root tissues also produce gibberellins. There is also some evidence that leaves may be the source of some biosynthesis. Active gibberellins show many physiological effects, each depending on the type of gibberellin present as well as the species of plant. Some of the physiological processes stimulated by gibberellins are: i) stimulation of stem elongation by stimulating cell division and elongation, ii) stimulation of bolting/flowering in response to long days, iii) interruption of seed dormancy in plants requiring stratification or light to induce germination, iv) stimulation of enzyme production (α-amylases) in germinating cereal grains for mobilization of seed reserves, v) induction of maleness in dioecious flowers (sex expression), vi) parthenocarpic (seedless) fruit development, and vii) delay of senescence in leaves and citrus fruits. Certain commercial chemicals which are used to stunt growth do so in part because they block the synthesis of gibberellins. Some of these chemicals are phosphon D, amo-1618, cycocel, ancymidol and paclobutrazol (more inhibitors of GA biosynthesis can be found in ). During active growth, the plant will maintain gibberellin homeostasis by metabolizing most gibberellins by rapid hydroxylation to inactive conjugates. Active gibberellin A3 is degraded much slower which helps to explain the symptoms observed in the disease bakanae caused by the rice pathogen Gibberella fujikuroi. This pathogen produces large amounts of GA3 which it secretes. Inactive conjugates might be stored or translocated via the phloem and xylem before their release (activation) at the proper time and in the proper tissue. This pathway and its enzymes: The irreversible deactivation of GAs is achieved by 2β-hydroxylation of the active form. This reaction is performed by dioxygenases known as gibberellin 2-oxidases (GA 2-oxidases) which are essential for effective regulation of GA concentration in planta. In some tissues such as the cotyledons and the testae of some developing seeds, 2β-hydroxylation is pushed further to form a ketone, hence giving rise to compounds known as 'GA-catabolites'. These catabolites appear as dicarboxylic acids with an open lactone ring. It has however been postulated that this open form might be artefactual and the result of the analytical procedure. Study of recombinant GA 2-oxidases expressed in E.coli showed that ketone formation is relatively inefficient and only occurs when the enzymes is present at high concentrations. Deactivation of gibberellins by 2β-hydroxylation is not observed in Gibberella fujikuroi.
